Sphingolipid metabolism in Aspergillus novoparasiticus

Class: Lipid metabolism. Proteins placed by automatic annotation (unreviewed entries).

Other members. Genes: BDV33DRAFT_177439 (A0A5N6EI16), BDV33DRAFT_127323 (A0A5N6EMN5), BDV33DRAFT_171433 (A0A5N6ETE5), BDV33DRAFT_170042 (A0A5N6EWJ7)
